Lysine degradation in Paenalcaligenes suwonensis
Subsystem of 1202713.3 (emmamglass/ProbioticsAndWomensHealth), a genome-scale metabolic model of Paenalcaligenes suwonensis. It holds 4 reactions and 3 genes.
The model file names no subsystems; reactions are grouped by the subsystem or pathway that their identifiers have in BiGG, VMH, KEGG or MetaCyc, so a group may be only a fragment of its pathway.
Identifiers like our:CEQ07_01290 are KEGG genes, often of other species, which seem to stand in for this genome's matching genes.

reaction | equation | compartment | EC | gene rule | PMID
rxn01729_c: glutarate-semialdehyde:NAD+ oxidoreductase | 5-Oxopentanoate + H2O + NAD <-> Glutarate + NADH + 2 H+ | cytosol | 1.2.1.20 | our:CEQ07_01290 or put:PT7_2882 | -
rxn01578_c: L-Pipecolate:NAD+ 2-oxidoreductase | L-Pipecolate + NAD <-> delta1-Piperideine-2-carboxylate + NADH + H+ | cytosol | 1.5.1.1, 1.5.1.21 | phn:PAEH1_12825 | -
rxn01579_c: L-Pipecolate:NADP+ 2-oxidoreductase | NADP + L-Pipecolate <-> NADPH + H+ + delta1-Piperideine-2-carboxylate | cytosol | 1.5.1.1, 1.5.1.21 | phn:PAEH1_12825 | -
rxn39376_c: L-2-Aminoadipate-6-Semialdehyde:Nad+ 6-Oxidoreductase | Allysine + H2O + NAD <-> NADH + 2 H+ + L-2-Aminoadipate | cytosol | - | - | -

Genes: our:CEQ07_01290, put:PT7_2882, phn:PAEH1_12825